Gut microbiome atlas model msp_1296c: Purine metabolism
Organism: unclassified Ruminococcaceae (metagenomic species pangenome msp_1296c)
72 reactions.
The model file names no subsystems; reactions are grouped by the subsystem or pathway that their identifiers have in BiGG, VMH, KEGG or MetaCyc, so a group may be only a fragment of its pathway.

- H2O + ATP -> ADP + Phosphate + H+ in the cytosol. ATP phosphohydrolase (protein-secreting) (EC 3.6.1.3, 3.6.1.5, 3.6.1.8, 3.6.1.15, 3.6.3.1, 3.6.3.2, 3.6.3.3, 3.6.3.4, 3.6.3.5, 3.6.3.6, 3.6.3.7, 3.6.3.8, 3.6.3.9, 3.6.3.10, 3.6.3.11, 3.6.3.12, 3.6.3.14, 3.6.3.15, 3.6.3.16, 3.6.3.17, 3.6.3.18, 3.6.3.19, 3.6.3.20, 3.6.3.21, 3.6.3.22, 3.6.3.23, 3.6.3.24, 3.6.3.25, 3.6.3.26, 3.6.3.27, 3.6.3.28, 3.6.3.29, 3.6.3.30, 3.6.3.31, 3.6.3.32, 3.6.3.33, 3.6.3.34, 3.6.3.35, 3.6.3.36, 3.6.3.37, 3.6.3.38, 3.6.3.39, 3.6.3.40, 3.6.3.41, 3.6.3.42, 3.6.3.43, 3.6.3.44, 3.6.3.46, 3.6.3.47, 3.6.3.48, 3.6.3.49, 3.6.3.50, 3.6.3.51, 3.6.3.52, 3.6.3.53, 3.6.4.1, 3.6.4.2, 3.6.4.3, 3.6.4.4, 3.6.4.5, 3.6.4.6, 3.6.4.7, 3.6.4.8, 3.6.4.9, 3.6.4.10, 3.6.4.11, 3.6.1.-), no gene assigned.
- ATP -> PPi + cAMP in the cytosol. ATP pyrophosphate-lyase (cyclizing) (EC 4.6.1.1), no gene assigned.
- ATP + AMP <-> 2 ADP in the cytosol. ATP:AMP phosphotransferase (EC 2.7.4.3), no gene assigned.
- ATP + CO2 + NH3 <-> ADP + H+ + Carbamoylphosphate in the cytosol. ATP:carbamate phosphotransferase (EC 2.7.2.2), no gene assigned.
- H2O + AMP <-> ribose-5-phosphate + Adenine in the cytosol. AMP phosphoribohydrolase (EC 3.2.2.4), no gene assigned.
- PRPP + Adenine -> PPi + AMP in the cytosol. AMP:pyrophosphate phosphoribosyltransferase (EC 2.4.2.7, 2.4.2.8), no gene assigned.
- H2O + H+ + Adenine -> NH3 + HYXN in the cytosol. Adenine aminohydrolase (EC 3.5.4.2), no gene assigned.
- H2O + NAD + HYXN <-> NADH + H+ + XAN in the cytosol. Xanthine:NAD+ oxidoreductase (EC 1.17.1.4, 1.1.1.204), no gene assigned.
- H2O + NAD + XAN -> NADH + H+ + Urate in the cytosol. xanthine:NAD+ oxidoreductase (EC 1.17.1.4, 1.1.1.204), no gene assigned.
- PRPP + XAN -> PPi + XMP in the cytosol. XMP:pyrophosphate phosphoribosyltransferase (EC 2.4.2.22, 2.4.2.8), no gene assigned.
- H2O + NAD + IMP <-> NADH + H+ + XMP in the cytosol. IMP:NAD+ oxidoreductase (EC 1.1.1.205), no gene assigned.
- ATP + NH3 + XMP <-> PPi + AMP + H+ + GMP in the cytosol. Xanthosine-5'-phosphate:ammonia ligase (AMP-forming) (EC 6.3.4.1, 6.3.5.2), no gene assigned.
- ATP + GMP <-> ADP + GDP in the cytosol. ATP:(d)GMP phosphotransferase (EC 2.7.4.8), no gene assigned.
- H2O + GMP -> Phosphate + H+ + Guanosine in the cytosol. Guanosine 5'-monophosphate phosphohydrolase (EC 3.1.3.5, 3.1.3.5), no gene assigned.
- H2O + Guanosine <-> D-Ribose + Guanine in the cytosol. Guanosine ribohydrolase (EC 3.2.2.1, 3.2.2.8), no gene assigned.
- H2O + Adenosine <-> D-Ribose + Adenine in the cytosol. Adenosine ribohydrolase (EC 3.2.2.1, 3.2.2.7, 3.2.2.8), no gene assigned.
- H2O + Inosine <-> D-Ribose + HYXN in the cytosol. Inosine ribohydrolase (EC 3.2.2.1, 3.2.2.2, 3.2.2.8), no gene assigned.
- H2O + Xanthosine <-> D-Ribose + XAN in the cytosol. Xanthosine ribohydrolase (EC 3.2.2.1, 3.2.2.8), no gene assigned.
- Phosphate + H+ + Xanthosine <-> XAN + Ribose 1-phosphate in the cytosol. Xanthosine:orthophosphate ribosyltransferase (EC 2.4.2.1), no gene assigned.
- Phosphate + H+ + Adenosine <-> Adenine + Ribose 1-phosphate in the cytosol. Adenosine:orthophosphate ribosyltransferase (EC 2.4.2.1), no gene assigned.
- Phosphate + H+ + Deoxyadenosine <-> Adenine + deoxyribose-1-phosphate in the cytosol. Deoxyadenosine:orthophosphate ribosyltransferase (EC 2.4.2.1, 2.4.2.4), no gene assigned.
- Phosphate + H+ + Deoxyguanosine <-> Guanine + deoxyribose-1-phosphate in the cytosol. Deoxyguanosine:orthophosphate ribosyltransferase (EC 2.4.2.1, 2.4.2.4), no gene assigned.
- PRPP + Guanine -> PPi + GMP in the cytosol. GMP:pyrophosphate phosphoribosyltransferase (EC 2.4.2.7, 2.4.2.8, 2.4.2.22), no gene assigned.
- Phosphate + H+ + Guanosine <-> Guanine + Ribose 1-phosphate in the cytosol. guanosine:orthophosphate ribosyltransferase (EC 2.4.2.1, 2.4.2.15), no gene assigned.
- Phosphate + H+ + Inosine <-> HYXN + Ribose 1-phosphate in the cytosol. inosine:orthophosphate ribosyltransferase (EC 2.4.2.1, 2.4.2.15), no gene assigned.
- Phosphate + H+ + Deoxyinosine <-> HYXN + deoxyribose-1-phosphate in the cytosol. Deoxyinosine:orthophosphate ribosyltransferase (EC 2.4.2.1, 2.4.2.4), no gene assigned.
- H2O + ATP + L-Glutamine + XMP -> PPi + AMP + L-Glutamate + H+ + GMP in the cytosol. Xanthosine-5'-phosphate:L-glutamine amido-ligase (AMP-forming) (EC 6.3.5.2), no gene assigned.
- H2O + XMP -> Phosphate + H+ + Xanthosine in the cytosol. Xanthosine 5'-phosphate phosphohydrolase (EC 3.1.3.5, 3.1.3.5), no gene assigned.
- H2O + AMP -> Phosphate + H+ + Adenosine in the cytosol. Adenosine 5'-monophosphate phosphohydrolase (EC 3.1.3.5, 3.1.3.5), no gene assigned.
- H2O + AppppA -> ATP + AMP in the cytosol. P1,P4-Bis(5'-adenosyl) tetraphosphate nucleotidohydrolase (EC 3.6.1.17), no gene assigned.
- ATP + GDP <-> ADP + GTP in the cytosol. ATP:nucleoside-diphosphate phosphatransferase (EC 2.7.4.6), no gene assigned.
- ATP + NDP <-> ADP + NTP in the cytosol. ATP:nucleoside-diphosphate phosphatransferase (EC 2.7.4.6), no gene assigned.
- H2O + GTP -> PPi + GMP in the cytosol. Guanosine 5'-triphosphate pyrophosphohydrolase (EC 3.6.1.8, 3.6.1.19), no gene assigned.
- ATP + GTP -> AMP + Guanosine 5'-triphosphate,3'-diphosphate in the cytosol. ATP:GTP 3'-pyrophosphotransferase (EC 2.7.6.5), no gene assigned.
- H2O + Guanosine 5'-triphosphate,3'-diphosphate -> Phosphate + H+ + Guanosine 3',5'-bis(diphosphate) in the cytosol. Guanosine 3'-diphosphate 5'-triphosphate 5'-phosphohydrolase (EC 3.6.1.11, 3.6.1.40), no gene assigned.
- H2O + Guanosine 3',5'-bis(diphosphate) -> PPi + GDP in the cytosol. Guanosine-3',5'-bis(diphosphate) 3'-pyrophosphohydrolase (EC 3.1.7.2), no gene assigned.
- GDP + Phosphoenolpyruvate -> Pyruvate + GTP in the cytosol. GTP:pyruvate O2-phosphotransferase (EC 2.7.1.40), no gene assigned.
- GTP -> PPi + cGMP in the cytosol. GTP pyrophosphate-lyase (cyclizing) (EC 4.6.1.1, 4.6.1.2), no gene assigned.
- ATP + IDP <-> ADP + ITP in the cytosol. ATP:nucleoside-diphosphate phosphatransferase (EC 2.7.4.6), no gene assigned.
- H2O + ITP -> PPi + IMP in the cytosol. Inosine 5'-triphosphate pyrophosphohydrolase (EC 3.6.1.8, 3.6.1.19), no gene assigned.
- H2O + IMP -> Phosphate + H+ + Inosine in the cytosol. Inosine 5'-monophosphate phosphohydrolase (EC 3.1.3.5, 3.1.3.5), no gene assigned.
- GTP + L-Aspartate + IMP <-> Phosphate + GDP + 2 H+ + Adenylosuccinate in the cytosol. IMP:L-aspartate ligase (GDP-forming) (EC 6.3.4.4), no gene assigned.
- Adenylosuccinate <-> AMP + Fumarate in the cytosol. N6-(1,2-Dicarboxyethyl)AMP AMP-lyase (EC 4.3.2.2), no gene assigned.
- SAICAR <-> Fumarate + AICAR in the cytosol. 1-(5'-Phosphoribosyl)-5-amino-4-(N-succinocarboxamide)-imidazole (EC 4.3.2.2), no gene assigned.
- Ureidoglycolate -> Glyoxalate + Urea in the cytosol. (-)-Ureidoglycolate urea-lyase (EC 4.3.2.3), no gene assigned.
- H2O + 2 H+ + Urea -> CO2 + 2 NH3 in the cytosol. Urea amidohydrolase (EC 3.5.1.5), no gene assigned.
- H2O + ADPribose -> AMP + ribose-5-phosphate in the cytosol. ADPribose ribophosphohydrolase (EC 3.6.1.13), no gene assigned.
- H2O + L-Glutamine + PRPP -> PPi + L-Glutamate + 5-Phosphoribosylamine in the cytosol. 5-Phosphoribosylamine:pyrophosphate phosphoribosyltransferase (EC 2.4.2.14), no gene assigned.
- ATP + Glycine + 5-Phosphoribosylamine -> ADP + Phosphate + H+ + GAR in the cytosol. 5-Phospho-D-ribosylamine:glycine ligase (ADP-forming) (EC 6.3.4.13), no gene assigned.
- 10-Formyltetrahydrofolate + GAR -> H+ + Tetrahydrofolate + N-Formyl-GAR in the cytosol. 10-Formyltetrahydrofolate:5'-phosphoribosylglycinamide (EC 2.1.2.2), no gene assigned.
- H2O + ATP + L-Glutamine + N-Formyl-GAR -> ADP + Phosphate + L-Glutamate + H+ + 5'-Phosphoribosylformylglycinamidine in the cytosol. 5'-Phosphoribosylformylglycinamide:L-glutamine amido-ligase (EC 6.3.5.3), no gene assigned.
- ATP + 5'-Phosphoribosylformylglycinamidine <-> ADP + Phosphate + H+ + AIR in the cytosol. 2-(Formamido)-N1-(5-phosphoribosyl)acetamidine cyclo-ligase (EC 6.3.3.1), no gene assigned.
- H2O + GppppG -> GTP + GMP in the cytosol. P1,P4-Bis(5'-nucleosyl)-tetraphosphate nucleotidohydrolase (EC 3.6.1.17), no gene assigned.
- H2O + XppppX -> XMP + XTP in the cytosol. P1,P4-Bis(5'-nucleosyl)-tetraphosphate nucleotidohydrolase (EC 3.6.1.17), no gene assigned.
- H2O + XTP -> PPi + XMP in the cytosol. XTP pyrophosphohydrolase (EC 3.6.1.19), no gene assigned.
- ATP + dIDP <-> ADP + dITP in the cytosol. ATP:nucleoside-diphosphate phosphatransferase (EC 2.7.4.6), no gene assigned.
- H2O + dITP -> PPi + dIMP in the cytosol. 2'-Deoxyinosine-5'-triphosphate pyrophosphohydrolase (EC 3.6.1.19), no gene assigned.
- H2O + 2',3'-Cyclic AMP -> 3'-AMP in the cytosol. 2',3'-Cyclic AMP 3'-nucleotidohydrolase (EC 3.1.4.16), no gene assigned.
- H2O + 3'-AMP -> Phosphate + H+ + Adenosine in the cytosol. 3'-Adenosine monophosphate phosphohydrolase (EC 3.1.3.6), no gene assigned.
- PRPP + 5-Amino-4-imidazolecarboxyamide -> PPi + AICAR in the cytosol. 1-(5'-Phosphoribosyl)-5-amino-4-imidazolecarboxamide:pyrophosphate (EC 2.4.2.7), no gene assigned.
- ATP + L-Aspartate + 5'-Phosphoribosyl-4-carboxy-5-aminoimidazole -> ADP + Phosphate + 2 H+ + SAICAR in the cytosol. 1-(5-Phosphoribosyl)-5-amino-4-carboxyimidazole:L-aspartate ligase (EC 6.3.2.6), no gene assigned.
- H2O + 2',3'-Cyclic GMP -> Gp in the cytosol. 2',3'-Cyclic GMP 3'-nucleotidohydrolase (EC 3.1.4.16), no gene assigned.
- H2O + Gp -> Phosphate + H+ + Guanosine in the cytosol. Guanosine 3'-phosphate phosphohydrolase (EC 3.1.3.6), no gene assigned.
- 5'-Phosphoribosyl-4-carboxy-5-aminoimidazole -> H+ + 5-phosphoribosyl-5-carboxyaminoimidazole in the cytosol. 5-carboxyamino-1-(5-phospho-D-ribosyl)imidazole carboxymutase (EC 5.4.99.18), no gene assigned.
- GDP + trdrd -> H2O + dGDP + trdox in the cytosol. Ribonucleotide reductase: GDP (EC 1.17.4.1), no gene assigned.
- ATP + dGDP <-> ADP + dGTP in the cytosol. ATP:nucleoside-diphosphate phosphatransferase (EC 2.7.4.6), no gene assigned.
- H2O + dGTP -> PPi + dGMP in the cytosol. 2'-Deoxyguanosine 5'-triphosphate pyrophosphohydrolase (EC 3.6.1.19), no gene assigned.
- H2O + dGMP -> Phosphate + H+ + Deoxyguanosine in the cytosol. 2'-Deoxyguanosine 5'-monophosphate phosphohydrolase (EC 3.1.3.5, 3.1.3.5), no gene assigned.
- H+ + Deoxyguanosine + Triphosphate -> H2O + dGTP in the cytosol. dGTP triphosphohydrolase (EC 3.1.5.1), no gene assigned.
- ATP + dGMP <-> ADP + dGDP in the cytosol. ATP:(d)GMP phosphotransferase (EC 2.7.4.12, 2.7.4.8), no gene assigned.
- Phosphoenolpyruvate + dGDP -> Pyruvate + dGTP in the cytosol. dATP:pyruvate O2-phosphotransferase (EC 2.7.1.40), no gene assigned.
- GTP + trdrd -> H2O + dGTP + trdox in the cytosol. Ribonucleotide reductase: GTP (EC 1.17.4.2), no gene assigned.